Organism: Zostera marina
Source: MapMan bin assignment (PLAZA 5.0)

Component PIG-A (1):
Zosma04g22460

Component PIG-C (2):
Zosma04g26680 Zosma06g09140

Component PIG-P (1):
Zosma03g27020

Component PIG-Q (1):
Zosma03g00370

Component PIG-Y (1):
Zosma04g00370

MapMan bin: Protein modification > lipidation > glycophosphatidylinositol (GPI) anchor addition > GPI pre-assembly > GPI N-acetylglucosamine transferase complex
Identifier: 18.3.4.1.1
Parent bin: Protein modification > lipidation > glycophosphatidylinositol (GPI) anchor addition > GPI pre-assembly
Child terms with annotated genes: Protein modification > lipidation > glycophosphatidylinositol (GPI) anchor addition > GPI pre-assembly > GPI N-acetylglucosamine transferase complex > component PIG-A (1); Protein modification > lipidation > glycophosphatidylinositol (GPI) anchor addition > GPI pre-assembly > GPI N-acetylglucosamine transferase complex > component PIG-C (2); Protein modification > lipidation > glycophosphatidylinositol (GPI) anchor addition > GPI pre-assembly > GPI N-acetylglucosamine transferase complex > component PIG-P (1); Protein modification > lipidation > glycophosphatidylinositol (GPI) anchor addition > GPI pre-assembly > GPI N-acetylglucosamine transferase complex > component PIG-Q (1); Protein modification > lipidation > glycophosphatidylinositol (GPI) anchor addition > GPI pre-assembly > GPI N-acetylglucosamine transferase complex > component PIG-Y (1)
